AGORA2 Clostridiales incertae sedis nov ERR2221176: Fatty acid oxidation
Organism: Clostridiales incertae sedis nov ERR2221176
9 reactions and 8 genes.

reaction | equation | compartment | EC | gene rule | PMID
acetyl-CoA C-acyltransferase (butanoyl-CoA) (r) | Acetyl-CoA + Butanoyl-CoA <=> 3-Oxohexanoyl-CoA + Coenzyme A | cytosol | 2.3.1.16 | (Clostridiales_incertae_sedis_nov_ERR2221176.RAST.CDS.1571 or Clostridiales_incertae_sedis_nov_ERR2221176.RAST.CDS.3783 or Clostridiales_incertae_sedis_nov_ERR2221176.RAST.CDS.349) or (Clostridiales_incertae_sedis_nov_ERR2221176.RAST.CDS.3783 or Clostridiales_incertae_sedis_nov_ERR2221176.RAST.CDS.349 or Clostridiales_incertae_sedis_nov_ERR2221176.RAST.CDS.1571) | -
acetyl-CoA C-acyltransferase (hexanoyl-CoA) (r) | Acetyl-CoA + Hexanoyl-CoA (n-C6:0CoA) <=> 3-Oxooctanoyl-CoA + Coenzyme A | cytosol | 2.3.1.16 | Clostridiales_incertae_sedis_nov_ERR2221176.RAST.CDS.3783 or Clostridiales_incertae_sedis_nov_ERR2221176.RAST.CDS.349 or Clostridiales_incertae_sedis_nov_ERR2221176.RAST.CDS.1571 | -
acetyl-CoA C-acyltransferase (octanoyl-CoA) (r) | Acetyl-CoA + Octanoyl-CoA (n-C8:0CoA) <=> 3-Oxodecanoyl-CoA + Coenzyme A | cytosol | 2.3.1.16 | (Clostridiales_incertae_sedis_nov_ERR2221176.RAST.CDS.1571 or Clostridiales_incertae_sedis_nov_ERR2221176.RAST.CDS.3783 or Clostridiales_incertae_sedis_nov_ERR2221176.RAST.CDS.349) or (Clostridiales_incertae_sedis_nov_ERR2221176.RAST.CDS.1571 or Clostridiales_incertae_sedis_nov_ERR2221176.RAST.CDS.349 or Clostridiales_incertae_sedis_nov_ERR2221176.RAST.CDS.3783) | -
acetyl-CoA C-acyltransferase (decanoyl-CoA) (r) | Acetyl-CoA + Decanoyl-CoA (n-C10:0CoA) <=> 3-Oxododecanoyl-CoA + Coenzyme A | cytosol | 2.3.1.16 | (Clostridiales_incertae_sedis_nov_ERR2221176.RAST.CDS.3783 or Clostridiales_incertae_sedis_nov_ERR2221176.RAST.CDS.349 or Clostridiales_incertae_sedis_nov_ERR2221176.RAST.CDS.1571) or (Clostridiales_incertae_sedis_nov_ERR2221176.RAST.CDS.1571 or Clostridiales_incertae_sedis_nov_ERR2221176.RAST.CDS.349 or Clostridiales_incertae_sedis_nov_ERR2221176.RAST.CDS.3783) | -
acetyl-CoA C-acyltransferase (dodecanoyl-CoA) (r) | Acetyl-CoA + Dodecanoyl-CoA (n-C12:0CoA) <=> 3-Oxotetradecanoyl-CoA + Coenzyme A | cytosol | 2.3.1.16 | (Clostridiales_incertae_sedis_nov_ERR2221176.RAST.CDS.1571 or Clostridiales_incertae_sedis_nov_ERR2221176.RAST.CDS.3783 or Clostridiales_incertae_sedis_nov_ERR2221176.RAST.CDS.349) or (Clostridiales_incertae_sedis_nov_ERR2221176.RAST.CDS.1571 or Clostridiales_incertae_sedis_nov_ERR2221176.RAST.CDS.349 or Clostridiales_incertae_sedis_nov_ERR2221176.RAST.CDS.3783) | -
acetyl-CoA C-acyltransferase (tetradecanoyl-CoA) (r) | Acetyl-CoA + Tetradecanoyl-CoA (n-C14:0CoA) <=> 3-oxopalmitoyl-CoA(4-) + Coenzyme A | cytosol | 2.3.1.16 | Clostridiales_incertae_sedis_nov_ERR2221176.RAST.CDS.1571 or Clostridiales_incertae_sedis_nov_ERR2221176.RAST.CDS.3783 or Clostridiales_incertae_sedis_nov_ERR2221176.RAST.CDS.349 | -
Acetyl Coenzyme A Carboxylase | Acetyl-CoA + ATP + Bicarbonate => ADP + proton + Malonyl-CoA + hydrogenphosphate | cytosol | 6.4.1.2 | Clostridiales_incertae_sedis_nov_ERR2221176.RAST.CDS.1050 or Clostridiales_incertae_sedis_nov_ERR2221176.RAST.CDS.1049 | -
Malonyl Coenzyme A-Acp Transacylase | acyl carrier protein + Malonyl-CoA <=> Coenzyme A + Malonyl-[acyl-carrier protein] | cytosol | 2.3.1.85 | Clostridiales_incertae_sedis_nov_ERR2221176.RAST.CDS.1042 or (Clostridiales_incertae_sedis_nov_ERR2221176.RAST.CDS.602 or Clostridiales_incertae_sedis_nov_ERR2221176.RAST.CDS.1040) | -
Acetyl Coenzyme A Acp Transacylase | acyl carrier protein + Acetyl-CoA <=> Acetyl-ACP + Coenzyme A | cytosol | 2.3.1.38 | Clostridiales_incertae_sedis_nov_ERR2221176.RAST.CDS.602 or Clostridiales_incertae_sedis_nov_ERR2221176.RAST.CDS.1040 | -